# One carbon pool by folate - Marnyiella aurantia
KEGG pathway cbau00670
Organism: Marnyiella aurantia (Prokaryotes > Bacteria > Bacteroidota > Marnyiella)
The steps and any description are KEGG's general ones. This genome's genes are matched to them by orthology.
Only part of this genome's gene assignments is listed here.
Class: Metabolism > Metabolism of cofactors and vitamins

Reactions
- 5,10-Methylenetetrahydrofolate <=> 5,10-Methenyltetrahydrofolate. 5,10-Methylenetetrahydrofolate + NADP+ <=> 5,10-Methenyltetrahydrofolate + NADPH (R01220, EC 1.5.1.5). Catalysed by methylenetetrahydrofolate dehydrogenase (NADP+) / methenyltetrahydrofolate cyclohydrolase: folD (H1R16_08450).
- 5,10-Methenyltetrahydrofolate <=> 10-Formyltetrahydrofolate. 5,10-Methenyltetrahydrofolate + H2O <=> 10-Formyltetrahydrofolate + H+ (R01655, EC 3.5.4.9). Catalysed by methylenetetrahydrofolate dehydrogenase (NADP+) / methenyltetrahydrofolate cyclohydrolase: folD.
- L-Cystathionine => L-Cysteine. L-Cystathionine + H2O <=> L-Cysteine + Ammonia + 2-Oxobutanoate (R01001, EC 4.4.1.1). Catalysed by cystathionine gamma-lyase: H1R16_00295.
- Tetrahydrofolate <=> 5,10-Methylenetetrahydrofolate. [Protein]-S8-aminomethyldihydrolipoyllysine + Tetrahydrofolate <=> Dihydrolipoylprotein + 5,10-Methylenetetrahydrofolate + Ammonia (R04125, EC 2.1.2.10). Catalysed by glycine cleavage system T protein (aminomethyltransferase): gcvT (H1R16_12130).
- 5,10-Methylenetetrahydrofolate <=> Dihydrofolate. dUMP + 5,10-Methylenetetrahydrofolate <=> Dihydrofolate + dTMP (R02101, EC 2.1.1.45). Catalysed by thymidylate synthase: H1R16_02205.
- 5,10-Methenyltetrahydrofolate => Folinic acid. Folinic acid <=> 5,10-Methenyltetrahydrofolate + H2O (R02300, EC 2.1.2.10). Catalysed by glycine cleavage system T protein (aminomethyltransferase): gcvT.
- 5,10-Methenyltetrahydrofolate => Tetrahydrofolate. 5'-Phosphoribosylglycinamide + 5,10-Methenyltetrahydrofolate + H2O <=> 5'-Phosphoribosyl-N-formylglycinamide + Tetrahydrofolate (R04326, EC 2.1.2.2). Catalysed by phosphoribosylglycinamide formyltransferase 1: purN (H1R16_00060).
- 10-Formyltetrahydrofolate <=> Tetrahydrofolate. 10-Formyltetrahydrofolate + 5'-Phosphoribosylglycinamide <=> Tetrahydrofolate + 5'-Phosphoribosyl-N-formylglycinamide (R04325, EC 2.1.2.2). Catalysed by phosphoribosylglycinamide formyltransferase 1: purN.
- 10-Formyltetrahydrofolate <=> Tetrahydrofolate. 10-Formyltetrahydrofolate + 1-(5'-Phosphoribosyl)-5-amino-4-imidazolecarboxamide <=> Tetrahydrofolate + 1-(5'-Phosphoribosyl)-5-formamido-4-imidazolecarboxamide (R04560, EC 2.1.2.3). Catalysed by phosphoribosylaminoimidazolecarboxamide formyltransferase / IMP cyclohydrolase: purH (H1R16_00065).

Other genes on the map
- gcvP (H1R16_11720): glycine cleavage system P protein (glycine dehydrogenase) [K00281; EC 1.4.4.2]
- lpdA (H1R16_00725): dihydrolipoyl dehydrogenase [K00382; EC 1.8.1.4]
- lpdA (H1R16_11445): dihydrolipoyl dehydrogenase [K00382; EC 1.8.1.4]
- gcvH (H1R16_05455): glycine cleavage system H protein [K02437]

Modules complete in this genome
- Glycine cleavage system (M00621)
